AMP biosynthesis via salvage pathway in Povalibacter uvarum

Class: Purine metabolism. Proteins placed by automatic annotation (unreviewed entries).

Sub-pathway: AMP from ADP
Step 1 of 1: adenylate kinase (EC 2.7.4.3). Genes: adk (HNQ60_004602, A0A841HQT1)
  AMP + ATP = 2 ADP [RHEA:12973]
